A KEGG organism pathway
Organism: Ktedonosporobacter rubrisoli (Prokaryotes > Bacteria > Chloroflexota > Ktedonosporobacter)
Genes are placed on KEGG's reference pathway by orthology. The organism may not use every step.

Genes:
  EPA93_43445: hypothetical protein [K02342; EC 2.7.7.7]
  EPA93_30075: DNA polymerase III subunit alpha [K02337; EC 2.7.7.7]
  dnaX (EPA93_41755): DNA polymerase III subunit gamma/tau [K02343; EC 2.7.7.7]
  holB (EPA93_40560): DNA polymerase III subunit delta' [K02341; EC 2.7.7.7]
  holA (EPA93_27390): DNA polymerase III subunit delta [K02340; EC 2.7.7.7]
  dnaN (EPA93_35690): DNA polymerase III subunit beta [K02338; EC 2.7.7.7]
  dnaB (EPA93_34945): replicative DNA helicase [K02314; EC 5.6.2.3]
  EPA93_31995: DNA primase [K02316; EC 2.7.7.101]
  EPA93_30780: single-stranded DNA-binding protein [K03111]
  EPA93_19145: single-stranded DNA-binding protein [K03111]
  EPA93_19150: hypothetical protein [K03111]
  EPA93_37885: histidine phosphatase family protein [K22316; EC 3.1.26.4, 3.1.3.73]
  EPA93_25410: ribonuclease HII [K03470; EC 3.1.26.4]
  rnhC (EPA93_43435): ribonuclease HIII [K03471; EC 3.1.26.4]
  polA (EPA93_40670): DNA polymerase I [K02335; EC 2.7.7.7]
  ligA (EPA93_20845): NAD-dependent DNA ligase LigA [K01972; EC 6.5.1.2]
  EPA93_24655: DNA polymerase [K02319; EC 2.7.7.7]
  EPA93_25245: AAA family ATPase [K10742; EC 5.6.2.3, 3.1.-.-]

The pathway described above: DNA replication - Ktedonosporobacter rubrisoli
KEGG pathway kbs03030
Class: Genetic Information Processing > Replication and repair
